# Nucleotide metabolism > pyrimidines > de novo biosynthesis > carbamoyl phosphate synthetase heterodimer > large subunit

Organism: Lolium perenne
Source: MapMan bin assignment (PLAZA 5.0)

Genes assigned to this bin (1):
- V3.Lp_chr3_0G12522

Identifier: 6.2.1.1.1
Parent bin: Nucleotide metabolism > pyrimidines > de novo biosynthesis > carbamoyl phosphate synthetase heterodimer
